# Sphingolipid metabolism - Dermatophagoides pteronyssinus (European house dust mite)
KEGG pathway dpte00600
Organism: Dermatophagoides pteronyssinus (European house dust mite) (Eukaryotes > Animals > other Arthropods > Chelicerates)
Genes are placed on KEGG's reference pathway by orthology. The organism may not use every step.
Class: Metabolism > Lipid metabolism

Sphingosine biosynthesis (module M00099, complete in this genome)
(1) Palmitoyl-CoA => 3-Dehydrosphinganine. Palmitoyl-CoA + L-Serine <=> 3-Dehydrosphinganine + CoA + CO2 (R01281, EC 2.3.1.50). Catalysed by serine palmitoyltransferase: Spt-I (113789856), 113790070, 113791581, 113794996.
(2) 3-Dehydrosphinganine => Sphinganine. Sphinganine + NADP+ <=> 3-Dehydrosphinganine + NADPH + H+ (R02978, EC 1.1.1.102). Catalysed by 3-dehydrosphinganine reductase: Kdsr (113789393).
(3) Sphinganine => Dihydroceramide. Acyl-CoA + Sphinganine <=> CoA + Dihydroceramide (R06517, EC 2.3.1.291, 2.3.1.299). Catalysed by sphingoid base N-stearoyltransferase: 113789827, 113791308, 113796244, 113798399; sphingoid base N-palmitoyltransferase: 113795595.
(4) Dihydroceramide => N-Acylsphingosine. Dihydroceramide + 2 Ferrocytochrome b5 + Oxygen + 2 H+ <=> N-Acylsphingosine + 2 Ferricytochrome b5 + 2 H2O (R06519, EC 1.14.19.17). Catalysed by sphingolipid 4-desaturase/C4-monooxygenase: ifc (113789969).
(5) N-Acylsphingosine => Sphingosine. N-Acylsphingosine + H2O <=> Fatty acid + Sphingosine (R01494, EC 3.5.1.23). Catalysed by alkaline ceramidase: bwa (113790949); neutral ceramidase: CDase (113791892).

Sphingosine degradation (module M00100, complete in this genome)
(1) Sphingosine => Sphingosine 1-phosphate. Sphingosine + ATP <=> Sphingosine 1-phosphate + ADP (R01926, EC 2.7.1.91). Catalysed by sphingosine kinase: 113797929.
(2) Sphingosine 1-phosphate => Ethanolamine phosphate. Sphingosine 1-phosphate <=> Ethanolamine phosphate + Hexadecenal (R06516, EC 4.1.2.27). Catalysed by sphinganine-1-phosphate aldolase: Sply (113798306).

Further reactions
* N-Acylsphingosine => Glucosylceramide. UDP-glucose + N-Acylsphingosine <=> UDP + Glucosylceramide (R01497, EC 2.4.1.80). Catalysed by ceramide glucosyltransferase: GlcT (113793369).
* Dihydroceramide => Sphinganine. Dihydroceramide + H2O <=> Fatty acid + Sphinganine (R06518, EC 3.5.1.23). Catalysed by neutral ceramidase: CDase.
* Sphinganine => Sphinganine 1-phosphate. ATP + Sphinganine <=> ADP + Sphinganine 1-phosphate (R02976, EC 2.7.1.91). Catalysed by sphingosine kinase: 113797929.
* Sphinganine 1-phosphate => Ethanolamine phosphate. Sphinganine 1-phosphate <=> Ethanolamine phosphate + Hexadecanal (R02464, EC 4.1.2.27). Catalysed by sphinganine-1-phosphate aldolase: Sply.
* Sphinganine 1-phosphate => Sphinganine. Sphinganine 1-phosphate + H2O <=> Sphinganine + Orthophosphate (R06520, EC 3.1.3.4). Catalysed by phospholipid phosphatase: 113798205, 113798972; sphingosine-1-phosphate phosphatase 1: 113795891.
* Phytoceramide => Phytosphingosine. Phytoceramide + H2O <=> Fatty acid + Phytosphingosine (R06528, EC 3.5.1.23). Catalysed by neutral ceramidase: CDase.
* N-Acylsphingosine => Ceramide 1-phosphate. ATP + N-Acylsphingosine <=> ADP + Ceramide 1-phosphate (R01495, EC 2.7.1.138). Catalysed by ceramide kinase: Cerk (113789820).
* Ceramide 1-phosphate => N-Acylsphingosine. Ceramide 1-phosphate + H2O <=> N-Acylsphingosine + Orthophosphate (R06522, EC 3.1.3.4). Catalysed by phospholipid phosphatase: 113798205, 113798972; sphingosine-1-phosphate phosphatase 1: 113795891.
* Sphingomyelin => N-Acylsphingosine. Sphingomyelin + H2O <=> N-Acylsphingosine + Choline phosphate (R02541, EC 3.1.4.12). Catalysed by sphingomyelin phosphodiesterase: 113794052, 113799048, 113799186, 113799236; sphingomyelin phosphodiesterase 2: nSMase (113792949).
* N-Acylsphingosine <=> Sphingomyelin. N-Acylsphingosine + Phosphatidylcholine <=> Sphingomyelin + 1,2-Diacyl-sn-glycerol (R08969, EC 2.7.8.27). Catalysed by sphingomyelin synthase / ceramide phosphoethanolamine synthase / phosphatidylethanolamine phospholipase C: 113794756, 113799401, 113799422.
* N-Acylsphingosine => Ceramide phosphoethanolamine. Phosphatidylethanolamine + N-Acylsphingosine <=> Ceramide phosphoethanolamine + 1,2-Diacyl-sn-glycerol (R13541, EC 2.7.8.48). Catalysed by sphingomyelin synthase / ceramide phosphoethanolamine synthase / phosphatidylethanolamine phospholipase C: 113794756, 113799401, 113799422; ceramide phosphoethanolamine synthase / phosphatidylethanolamine phospholipase C: 113799255.
* Galactosylceramide => Sulfatide. 3'-Phosphoadenylyl sulfate + Galactosylceramide <=> Adenosine 3',5'-bisphosphate + Sulfatide (R04017, EC 2.8.2.11). Catalysed by galactosylceramide sulfotransferase: 113797773.
* Digalactosylceramide => Digalactosylceramide sulfate. 3'-Phosphoadenylyl sulfate + Digalactosylceramide <=> Adenosine 3',5'-bisphosphate + Digalactosylceramide sulfate (R05105, EC 2.8.2.11). Catalysed by galactosylceramide sulfotransferase: 113797773.
* Sphingosine => N-Acylsphingosine. Acyl-CoA + Sphingosine <=> CoA + N-Acylsphingosine (R01496, EC 2.3.1.291, 2.3.1.299). Catalysed by sphingoid base N-stearoyltransferase: 113789827, 113791308, 113796244, 113798399; sphingoid base N-palmitoyltransferase: 113795595.
* Glucosylceramide => N-Acylsphingosine. Glucosylceramide + H2O <=> D-Glucose + N-Acylsphingosine (R01498, EC 3.2.1.45). Catalysed by glucosylceramidase: 113791740, 113791741.
* Lactosylceramide => Glucosylceramide. Lactosylceramide + H2O <=> Glucosylceramide + D-Galactose (R03355, EC 3.2.1.23). Catalysed by beta-galactosidase: 113789171, Ect3 (113794549).
* Lactosylceramide => Lactosylceramide sulfate. 3'-Phosphoadenylyl sulfate + Lactosylceramide <=> Adenosine 3',5'-bisphosphate + Lactosylceramide sulfate (R12960, EC 2.8.2.11). Catalysed by galactosylceramide sulfotransferase: 113797773.
* Gangliotriaosylceramide-II3 sulfate => Lactosylceramide sulfate. Gangliotriaosylceramide-II3 sulfate + H2O <=> Lactosylceramide sulfate + N-Acetyl-D-galactosamine (R12963, EC 3.2.1.52). Catalysed by hexosaminidase: 113791150, 113793232, 113795429.
* Sphingosine 1-phosphate => Sphingosine. Sphingosine 1-phosphate + H2O <=> Sphingosine + Orthophosphate (R06521, EC 3.1.3.4). Catalysed by phospholipid phosphatase: 113798205, 113798972; sphingosine-1-phosphate phosphatase 1: 113795891.
* Globoside => alpha-D-Galactosyl-(1->4)-beta-D-galactosyl-(1->4)-beta-D-glucosyl-(1<->1)-ceramide. alpha-D-Galactosyl-(1->4)-beta-D-galactosyl-(1->4)-beta-D-glucosyl-(1<->1)-ceramide + N-Acetyl-D-galactosamine <=> Globoside + H2O (R04184, EC 3.2.1.52). Catalysed by hexosaminidase: 113791150, 113793232, 113795429.
* D-Galactosyl-N-acetyl-D-galactosaminyl-(N-acetylneuraminyl)-D-galactosyl-D-glucosylceramide => N-Acetyl-D-galactosaminyl-(N-acetylneuraminyl)-D-galactosyl-D-glucosylceramide. D-Galactosyl-N-acetyl-D-galactosaminyl-(N-acetylneuraminyl)-D-galactosyl-D-glucosylceramide + H2O <=> N-Acetyl-D-galactosaminyl-(N-acetylneuraminyl)-D-galactosyl-D-glucosylceramide + D-Galactose (R04633, EC 3.2.1.23). Catalysed by beta-galactosidase: 113789171, Ect3.
* N-Acetyl-D-galactosaminyl-(N-acetylneuraminyl)-D-galactosyl-D-glucosylceramide => GM3. N-Acetyl-D-galactosaminyl-(N-acetylneuraminyl)-D-galactosyl-D-glucosylceramide + H2O <=> GM3 + N-Acetyl-D-galactosamine (R04586, EC 3.2.1.52). Catalysed by hexosaminidase: 113791150, 113793232, 113795429.
* GA1 => GA2. GA1 + H2O <=> GA2 + D-Galactose (R05112, EC 3.2.1.23). Catalysed by beta-galactosidase: 113789171, Ect3.
* GA2 => Lactosylceramide. GA2 + H2O <=> Lactosylceramide + N-Acetyl-D-galactosamine (R03492, EC 3.2.1.52). Catalysed by hexosaminidase: 113791150, 113793232, 113795429.
* D-Glucosylsphingosine => Sphingosine. D-Glucosylsphingosine + H2O <=> D-Glucose + Sphingosine (R13178, EC 3.2.1.45). Catalysed by glucosylceramidase: 113791740, 113791741.

Other genes on the map
* 113794882: ganglioside GM2 activator-like isoform X1 [K12383]
* Sap-r (113799411): prosaposin-like [K12382]

Modules complete in this genome
* Sphingosine biosynthesis (M00099)
* Sphingosine degradation (M00100)
* Ceramide biosynthesis (M00094)
